Organism: Cyanidioschyzon merolae
Source: MapMan bin assignment (Mercator4 X4, Ensembl Plants 39)

SEC11 catalytic component (1):
- CYME_CMS130C (probable signal peptidase I)

SPCs3 component (1):
CYME_CMO086C

MapMan bin: Protein modification > peptide maturation > endomembrane system > SPC endoplasmic signal peptidase complex
Identifier: 18.14.1.1
Parent bin: Protein modification > peptide maturation > endomembrane system
Child terms with annotated genes: Protein modification > peptide maturation > endomembrane system > SPC endoplasmic signal peptidase complex > SEC11 catalytic component (1); Protein modification > peptide maturation > endomembrane system > SPC endoplasmic signal peptidase complex > SPCs3 component (1)
